Organism: Nonomuraea jabiensis. Proteins placed by automatic annotation (unreviewed entries).

Sub-pathway: 1,4-dihydroxy-2-naphthoate from chorismate
Step 2 of 7: 2-succinyl-5-enolpyruvyl-6-hydroxy-3-cyclohexene-1-carboxylic-acid synthase (EC 2.2.1.9). Genes: menD (HD596_007748, A0A7W9GC10)
  isochorismate + 2-oxoglutarate + H(+) = 5-enolpyruvoyl-6-hydroxy-2-succinyl-cyclohex-3-ene-1-carboxylate + CO2 [RHEA:25593]
Step 4 of 7: o-succinylbenzoate synthase (EC 4.2.1.113). Genes: menC (HD596_007747, A0A7W9GC18)
  (1R,6R)-6-hydroxy-2-succinyl-cyclohexa-2,4-diene-1-carboxylate = 2-succinylbenzoate + H2O [RHEA:10196]
Step 6 of 7: 1,4-dihydroxy-2-naphthoyl-CoA synthase (EC 4.1.3.36). Genes: menB (HD596_002584, A0A7W9L9V4)
  2-succinylbenzoyl-CoA + H(+) = 1,4-dihydroxy-2-naphthoyl-CoA + H2O [RHEA:26562]

Not placed at a step:
Other members. Genes: HD596_007533 (A0A7W9LEE0)

Pathway: 1,4-dihydroxy-2-naphthoate biosynthesis (quinol/quinone metabolism) in Nonomuraea jabiensis.
